# Protein biosynthesis > organelle translation machineries > translation elongation

Organism: Arabidopsis thaliana
Source: MapMan bin assignment (Mercator4 X4, Ensembl Plants 39)

Protein biosynthesis > organelle translation machineries > translation elongation > EF-Tu elongation factor (1):
RABE1b

Protein biosynthesis > organelle translation machineries > translation elongation > EF-Ts elongation factor (2):
- AT4G11120 (translation elongation factor Ts (EF-Ts))
- emb2726 (elongation factor Ts family protein)

Protein biosynthesis > organelle translation machineries > translation elongation > EF-G elongation factor (1):
- AT1G45332 (Translation elongation factor EFG/EF2 protein)

Protein biosynthesis > organelle translation machineries > translation elongation > EF-P elongation factor (1):
AT4G26310

Identifier: 17.6.4
Parent bin: Protein biosynthesis > organelle translation machineries
Child terms with annotated genes: Protein biosynthesis > organelle translation machineries > translation elongation > EF-Tu elongation factor (1); Protein biosynthesis > organelle translation machineries > translation elongation > EF-Ts elongation factor (2); Protein biosynthesis > organelle translation machineries > translation elongation > EF-G elongation factor (1); Protein biosynthesis > organelle translation machineries > translation elongation > EF-P elongation factor (1)
